Organism: Prevotella brunnea. Proteins placed by automatic annotation (unreviewed entries).

Sub-pathway: UDP from UMP (UMPK route)
Step 1 of 1: UMP kinase (EC 2.7.4.22). Genes: pyrH (ETF27_02605, A0A5C8GLJ0)
  UMP + ATP = UDP + ADP [RHEA:24400]

Sub-pathway: CTP from UDP
Step 2 of 2: CTP synthase (glutamine hydrolyzing) (EC 6.3.4.2). Genes: pyrG (ETF27_05665, A0A5C8GJJ4)
  UTP + L-glutamine + ATP + H2O = CTP + L-glutamate + ADP + phosphate + 2 H(+) [RHEA:26426]
  L-glutamine + H2O = L-glutamate + NH4(+) [RHEA:15889]
  UTP + NH4(+) + ATP = CTP + ADP + phosphate + 2 H(+) [RHEA:16597]

Pathway: CTP biosynthesis via de novo pathway (pyrimidine metabolism) in Prevotella brunnea.
